Organism: Fischerella thermalis JSC-11. Proteins placed by automatic annotation (unreviewed entries).

Other members. Genes: FJSC11DRAFT_1008 (G6FQ61), FJSC11DRAFT_2632 (G6FUT5)

Pathway: trehalose biosynthesis (glycan biosynthesis) in Fischerella thermalis JSC-11.
